GDP-alpha-D-mannose biosynthesis in Ceraceosorus bombacis

Class: Nucleotide-sugar biosynthesis. Proteins placed by automatic annotation (unreviewed entries).

Sub-pathway: alpha-D-mannose 1-phosphate from D-fructose 6-phosphate
Step 1 of 2: mannose-6-phosphate isomerase (EC 5.3.1.8). Genes: A0A0P1BEC7
  D-mannose 6-phosphate = D-fructose 6-phosphate [RHEA:12356]
Step 2 of 2: phosphomannomutase (EC 5.4.2.8). Genes: A0A0P1BAM1
  alpha-D-mannose 1-phosphate = D-mannose 6-phosphate [RHEA:11140]
